DTDP-L-rhamnose biosynthesis in Micromonospora rifamycinica

Class: Carbohydrate biosynthesis. Proteins placed by automatic annotation (unreviewed entries).

Other members. Genes: GA0070623_0490 (A0A109ILW8), GA0070623_1755 (A0A1C5HV13)
